Organism: Lachancea thermotolerans CBS 6340. Proteins placed by automatic annotation (unreviewed entries).

Sub-pathway: L-valine from pyruvate
Step 1 of 4: acetolactate synthase (EC 2.2.1.6). Genes: KLTH0D04532g (C5DGD9)
  2 pyruvate + H(+) = (2S)-2-acetolactate + CO2 [RHEA:25249]
Step 2 of 4: ketol-acid reductoisomerase (NADP(+)) (EC 1.1.1.86); ketol-acid reductoisomerase [NAD(P)(+)] (EC 1.1.1.383). Genes: KLTH0G17292g (C5DNI3)
  (2R)-2,3-dihydroxy-3-methylbutanoate + NADP(+) = (2S)-2-acetolactate + NADPH + H(+) [RHEA:22068]
  (2R,3R)-2,3-dihydroxy-3-methylpentanoate + NADP(+) = (S)-2-ethyl-2-hydroxy-3-oxobutanoate + NADPH + H(+) [RHEA:13493]
Step 3 of 4: dihydroxy-acid dehydratase (EC 4.2.1.9). Genes: KLTH0B01606g (C5DCB1)
  (2R)-2,3-dihydroxy-3-methylbutanoate = 3-methyl-2-oxobutanoate + H2O [RHEA:24809]
  (2R,3R)-2,3-dihydroxy-3-methylpentanoate = (S)-3-methyl-2-oxopentanoate + H2O [RHEA:27694]

Not placed at a step:
Other members. Genes: KLTH0H12342g (C5E3D1)

Pathway: L-valine biosynthesis (amino-acid biosynthesis) in Lachancea thermotolerans CBS 6340.
